Organism: Saccharum spontaneum
Source: MapMan bin assignment (PLAZA 5.0)

Genes assigned to this bin (2):
- Sspon.02G0043920-1B
- Sspon.02G0043920-2C

MapMan bin: Vesicle trafficking > post-Golgi trafficking > clathrin coated vesicle (CCV) machinery > AP-3 cargo adaptor complex > large subunit delta (AP3D)
Identifier: 22.3.1.4.1
Parent bin: Vesicle trafficking > post-Golgi trafficking > clathrin coated vesicle (CCV) machinery > AP-3 cargo adaptor complex
